Organism: Oryza nivara

Inferred computationally, by protein orthology, from the curated rice pathway; names of forms and residue numbers follow that pathway's proteins.

Steps, following the curated links (steps without a link are placed after those that make their inputs):

1. Formation of GINS complex
Inputs: ONIVA05G19700 + ONIVA11G16970 + ONIVA08G09330 + ONIVA05G02830
Outputs: GINS complex
Location: nucleoplasm
Where:
  GINS complex = complex of ONIVA05G19700, ONIVA11G16970, ONIVA08G09330, ONIVA05G02830
Next: step 2

2. Recruitment of multiple proteins at replication fork
Inputs: CDC45 + GINS complex + MCM2-7 + Replication Fork
Outputs: Unwinding complex at replication fork
Location: nucleoplasm
Where:
  CDC45 = any of ONIVA11G01710, ONIVA12G01230
  MCM2-7 = complex of ONIVA11G04980, ONIVA05G21230, ONIVA07G11870, ONIVA02G38020, ONIVA05G08740, MCM7
  Unwinding complex at replication fork = complex of Replication Fork, CDC45, GINS complex, MCM2-7

3. Synthesis of 6-10 nucelotide RNA primer at origin
Inputs: DNA polymerase alpha:primase:POLE:origin complex + NTP
Outputs: POLE + RNA primer:origin duplex:DNA polymerase alpha:primase complex
Location: nucleoplasm
Catalyst: DNA polymerase alpha:primase:POLE:origin complex, DNA-directed RNA polymerase activity (EC 2.7.7.6)
Where:
  DNA polymerase alpha:primase:POLE:origin complex = complex of ONIVA01G43430, ONIVA12G07180, ONIVA07G09380, Ghost homologue of POLA4, 2 Ghost homologue of POLE1, Ghost homologue of POLE2, ONIVA05G04600, origin of replication
  NTP = any of ATP, CTP, GTP, UTP
  POLE = complex of Ghost homologue of POLE1, ONIVA05G04600
  RNA primer:origin duplex:DNA polymerase alpha:primase complex = complex of RNA primer, origin of replication, DNA polymerase alpha:primase
  DNA polymerase alpha:primase = complex of ONIVA01G43430, ONIVA12G07180, ONIVA07G09380, Ghost homologue of POLA4
Follows, from another pathway: Binding of DNA polymerase alpha:primase at origin
Next: step 4

4. Synthesis of 20 nucelotide primer at origin
Inputs: RNA primer:origin duplex:DNA polymerase alpha:primase complex + dATP + dCTP + dGTP + dTTP
Outputs: RNA primer:origin duplex:DNA primer
Location: nucleoplasm
Catalyst: DNA polymerase alpha:primase, DNA-directed DNA polymerase activity (EC 2.7.7.7)
Where:
  RNA primer:origin duplex:DNA primer = complex of DNA primer, RNA primer:origin duplex:DNA polymerase alpha:primase complex
Leads on, in another pathway, to: Binding of RFC

5. MCM2-7 mediated fork unwinding
Inputs: Replication Fork
Outputs: Unwound Replication Fork
Location: nucleoplasm
Catalyst: MCM2-7, helicase activity
Follows, from another pathway: Loading of MCM2-7
Leads on, in another pathway, to: Leading strand synthesis; Lagging strand synthesis

Participating genes (16): MCM7, ONIVA01G43430, ONIVA02G38020, ONIVA05G02830, ONIVA05G04600, ONIVA05G08740, ONIVA05G19700, ONIVA05G21230, ONIVA07G09380, ONIVA07G11870, ONIVA08G09330, ONIVA11G01710, ONIVA11G04980, ONIVA11G16970, ONIVA12G01230, ONIVA12G07180

Pathway: DNA replication Initiation
Plant Reactome R-ONI-9675824; GO: DNA replication initiation (GO:0006270)

Parent pathway: Synthesis of DNA